Organism: Vagococcus martis. Proteins placed by automatic annotation (unreviewed entries).

Sub-pathway: protein N(6)-(lipoyl)lysine from lipoate
Step 1 of 2: lipoate--protein ligase (EC 6.3.1.20). Genes: BW731_08480 (A0A1V4DI21)
  L-lysyl-[lipoyl-carrier protein] + (R)-lipoate + ATP = N(6)-[(R)-lipoyl]-L-lysyl-[lipoyl-carrier protein] + AMP + diphosphate + H(+) [RHEA:49288]

Pathway: protein lipoylation via exogenous pathway (protein modification) in Vagococcus martis.
